Solute transport > porins > outer membrane porin (OEP21)
Medicago truncatula, MapMan bin assignment (PLAZA 5.0)

Identifier: 24.4.2
Parent bin: Solute transport > porins

Genes assigned to this bin (1):
- Medtr3g115990
